Organism: Burkholderia seminalis. Proteins placed by automatic annotation (unreviewed entries).

Sub-pathway: selenocysteinyl-tRNA(Sec) from L-seryl-tRNA(Sec) (bacterial route)
Step 1 of 1: L-seryl-tRNA(Sec) selenium transferase (EC 2.9.1.1). Genes: selA (DT99_021115, A0A8A8DCH1)
  L-seryl-tRNA(Sec) + selenophosphate + H(+) = L-selenocysteinyl-tRNA(Sec) + phosphate [RHEA:22728]

Pathway: selenocysteinyl-tRNA(Sec) biosynthesis (aminoacyl-trna biosynthesis) in Burkholderia seminalis.
